Organism: Marinomonas alcarazii. Proteins placed by automatic annotation (unreviewed entries).

Sub-pathway: XMP from IMP
Step 1 of 1: IMP dehydrogenase (EC 1.1.1.205). Genes: guaB (DFP75_103321, A0A318V3D8)
  IMP + NAD(+) + H2O = XMP + NADH + H(+) [RHEA:11708]

Pathway: XMP biosynthesis via de novo pathway (purine metabolism) in Marinomonas alcarazii.
